MapMan bin: DNA damage response > nucleotide excision repair (NER) > multi-functional TFIIh complex > core module > subunit SSL1
Species: Physcomitrium patens
Database: MapMan bin assignment (PLAZA 5.0)
Identifier: 14.6.3.2.2
Parent bin: DNA damage response > nucleotide excision repair (NER) > multi-functional TFIIh complex > core module

Genes assigned to this bin (1):
- LOC112276815 (general transcription factor IIH subunit 2)
